Pathway: Purine metabolism - Sporosarcina ureilytica
KEGG pathway surl00230
Organism: Sporosarcina ureilytica (Prokaryotes > Bacteria > Bacilli > Sporosarcina)
Projected from a reference pathway through KEGG orthologs, so not all of it need apply to this organism.
Class: Metabolism > Nucleotide metabolism

## Deoxyribonucleotide biosynthesis, ADP/GDP/CDP/UDP => dATP/dGTP/dCTP/dUTP (module M00053, complete in this genome)
1) ADP => dADP. dADP + Thioredoxin disulfide + H2O <=> Thioredoxin + ADP (R02017, EC 1.17.4.1). Catalysed by ribonucleoside-diphosphate reductase alpha chain: BI350_16385; ribonucleoside-diphosphate reductase beta chain: BI350_16375.
2) dADP <=> dATP. ATP + dADP <=> ADP + dATP (R01137, EC 2.7.4.6). Catalysed by nucleoside-diphosphate kinase: BI350_11320.
3) New starting compound: GDP => dGDP. dGDP + Thioredoxin disulfide + H2O <=> GDP + Thioredoxin (R02019, EC 1.17.4.1). Catalysed by ribonucleoside-diphosphate reductase alpha chain: BI350_16385; ribonucleoside-diphosphate reductase beta chain: BI350_16375.
4) dGDP <=> dGTP. ATP + dGDP <=> ADP + dGTP (R01857, EC 2.7.4.6). Catalysed by nucleoside-diphosphate kinase: BI350_11320.
5) New starting compound: CDP => dCDP. dCDP + Thioredoxin disulfide + H2O <=> Thioredoxin + CDP (R02024, EC 1.17.4.1). Catalysed by ribonucleoside-diphosphate reductase alpha chain: BI350_16385; ribonucleoside-diphosphate reductase beta chain: BI350_16375.
6) dCDP => dCTP. ATP + dCDP <=> ADP + dCTP (R02326, EC 2.7.4.6). Catalysed by nucleoside-diphosphate kinase: BI350_11320.
7) New starting compound: UDP => dUDP. dUDP + Thioredoxin disulfide + H2O <=> Thioredoxin + UDP (R02018, EC 1.17.4.1). Catalysed by ribonucleoside-diphosphate reductase alpha chain: BI350_16385; ribonucleoside-diphosphate reductase beta chain: BI350_16375.
8) dUDP => dUTP. ATP + dUDP <=> ADP + dUTP (R02331, EC 2.7.4.6). Catalysed by nucleoside-diphosphate kinase: BI350_11320.

## De novo purine biosynthesis, PRPP + glutamine => IMP (module M00048, partly present)
1) 5-Phospho-alpha-D-ribose 1-diphosphate + L-Glutamine => 5-Phosphoribosylamine. 5-Phosphoribosylamine + Diphosphate + L-Glutamate <=> L-Glutamine + 5-Phospho-alpha-D-ribose 1-diphosphate + H2O (R01072, EC 2.4.2.14). Catalysed by amidophosphoribosyltransferase: BI350_03590.
2) 5-Phosphoribosylamine => 5'-Phosphoribosylglycinamide. ATP + 5-Phosphoribosylamine + Glycine <=> ADP + Orthophosphate + 5'-Phosphoribosylglycinamide (R04144, EC 6.3.4.13). Catalysed by phosphoribosylamine---glycine ligase: BI350_03610.
3) 5'-Phosphoribosylglycinamide => 5'-Phosphoribosyl-N-formylglycinamide. 10-Formyltetrahydrofolate + 5'-Phosphoribosylglycinamide <=> Tetrahydrofolate + 5'-Phosphoribosyl-N-formylglycinamide (R04325, EC 2.1.2.2). Catalysed by phosphoribosylglycinamide formyltransferase 1: BI350_03600.
4) 5'-Phosphoribosyl-N-formylglycinamide => 2-(Formamido)-N1-(5'-phosphoribosyl)acetamidine. ATP + 5'-Phosphoribosyl-N-formylglycinamide + L-Glutamine + H2O <=> ADP + Orthophosphate + 2-(Formamido)-N1-(5'-phosphoribosyl)acetamidine + L-Glutamate (R04463, EC 6.3.5.3). Catalysed by phosphoribosylformylglycinamidine synthase subunit PurS: BI350_03575; phosphoribosylformylglycinamidine synthase subunit PurQ / glutaminase: BI350_03580; phosphoribosylformylglycinamidine synthase subunit PurL: BI350_03585.
5) 2-(Formamido)-N1-(5'-phosphoribosyl)acetamidine => Aminoimidazole ribotide. ATP + 2-(Formamido)-N1-(5'-phosphoribosyl)acetamidine <=> ADP + Orthophosphate + Aminoimidazole ribotide (R04208, EC 6.3.3.1). Catalysed by phosphoribosylformylglycinamidine cyclo-ligase: BI350_03595.
6) Aminoimidazole ribotide => 5-Carboxyamino-1-(5-phospho-D-ribosyl)imidazole. ATP + Aminoimidazole ribotide + HCO3- <=> ADP + Orthophosphate + 5-Carboxyamino-1-(5-phospho-D-ribosyl)imidazole (R07404, EC 6.3.4.18). Catalysed by 5-(carboxyamino)imidazole ribonucleotide synthase: BI350_03570.
7) 5-Carboxyamino-1-(5-phospho-D-ribosyl)imidazole <=> 1-(5-Phospho-D-ribosyl)-5-amino-4-imidazolecarboxylate (R07405, EC 5.4.99.18). Catalysed by 5-(carboxyamino)imidazole ribonucleotide mutase: BI350_03565.
8) 1-(5-Phospho-D-ribosyl)-5-amino-4-imidazolecarboxylate <=> 1-(5'-Phosphoribosyl)-5-amino-4-(N-succinocarboxamide)-imidazole. ATP + 1-(5-Phospho-D-ribosyl)-5-amino-4-imidazolecarboxylate + L-Aspartate <=> ADP + Orthophosphate + 1-(5'-Phosphoribosyl)-5-amino-4-(N-succinocarboxamide)-imidazole (R04591, EC 6.3.2.6). Catalysed by phosphoribosylaminoimidazole-succinocarboxamide synthase: BI350_02495.
9) 1-(5'-Phosphoribosyl)-5-amino-4-(N-succinocarboxamide)-imidazole <=> 1-(5'-Phosphoribosyl)-5-amino-4-imidazolecarboxamide. Reaction R04559. No gene is listed for this step.
10) 1-(5'-Phosphoribosyl)-5-amino-4-imidazolecarboxamide => 1-(5'-Phosphoribosyl)-5-formamido-4-imidazolecarboxamide. 10-Formyltetrahydrofolate + 1-(5'-Phosphoribosyl)-5-amino-4-imidazolecarboxamide <=> Tetrahydrofolate + 1-(5'-Phosphoribosyl)-5-formamido-4-imidazolecarboxamide (R04560, EC 2.1.2.3). Catalysed by phosphoribosylaminoimidazolecarboxamide formyltransferase / IMP cyclohydrolase: BI350_03605.
11) 1-(5'-Phosphoribosyl)-5-formamido-4-imidazolecarboxamide <=> IMP. IMP + H2O <=> 1-(5'-Phosphoribosyl)-5-formamido-4-imidazolecarboxamide (R01127, EC 3.5.4.10). Catalysed by phosphoribosylaminoimidazolecarboxamide formyltransferase / IMP cyclohydrolase: BI350_03605.

## Guanine ribonucleotide biosynthesis, IMP => GDP,GTP (module M00050, partly present)
1) IMP => Xanthosine 5'-phosphate. IMP + NAD+ + H2O <=> Xanthosine 5'-phosphate + NADH + H+ (R01130, EC 1.1.1.205). Catalysed by IMP dehydrogenase: BI350_01105.
2) Xanthosine 5'-phosphate => GMP. Reaction R01230 or R01231. No gene is listed for this step.
3) GMP <=> GDP. ATP + GMP <=> ADP + GDP (R00332, EC 2.7.4.8). Catalysed by guanylate kinase: BI350_12755.
4) GDP <=> GTP. ATP + GDP <=> ADP + GTP (R00330, EC 2.7.4.6). Catalysed by nucleoside-diphosphate kinase: BI350_11320.

## Adenine ribonucleotide biosynthesis, IMP => ADP,ATP (module M00049, partly present)
1) IMP => N6-(1,2-Dicarboxyethyl)-AMP. Reaction R01135. No gene is listed for this step.
2) N6-(1,2-Dicarboxyethyl)-AMP => AMP. Reaction R01083. No gene is listed for this step.
3) AMP <=> ADP. ATP + AMP <=> 2 ADP (R00127, EC 2.7.4.3). Catalysed by adenylate kinase: BI350_02210.
4) ADP <=> ATP. ATP + NDP <=> ADP + Nucleoside triphosphate (R00331, EC 2.7.4.6). Catalysed by nucleoside-diphosphate kinase: BI350_11320.

## Guanine ribonucleotide degradation, GMP => Urate (module M00959, partly present)
1) GMP => Guanosine. Reaction R01227. No gene is listed for this step.
2) Guanosine <=> Guanine. Guanosine + Orthophosphate <=> Guanine + alpha-D-Ribose 1-phosphate (R02147, EC 2.4.2.1). Catalysed by purine-nucleoside phosphorylase: BI350_09210; purine-nucleoside/S-methyl-5'-thioadenosine phosphorylase / adenosine deaminase: BI350_01405.
3) Guanine => Xanthine. Guanine + H2O <=> Xanthine + Ammonia (R01676, EC 3.5.4.3). Catalysed by guanine deaminase: BI350_02635, BI350_04875.
4) Xanthine => Urate. Reaction R02103 or R02107. No gene is listed for this step.

## Further reactions
- Adenosine => Inosine. Adenosine + H2O <=> Inosine + Ammonia (R01560, EC 3.5.4.4). Catalysed by purine-nucleoside/S-methyl-5'-thioadenosine phosphorylase / adenosine deaminase: BI350_01405.
- Inosine <=> Hypoxanthine. Inosine + Orthophosphate <=> Hypoxanthine + alpha-D-Ribose 1-phosphate (R01863, EC 2.4.2.1). Catalysed by purine-nucleoside phosphorylase: BI350_09210; purine-nucleoside/S-methyl-5'-thioadenosine phosphorylase / adenosine deaminase: BI350_01405.
- D-Ribose 5-phosphate => 5-Phospho-alpha-D-ribose 1-diphosphate. ATP + D-Ribose 5-phosphate <=> AMP + 5-Phospho-alpha-D-ribose 1-diphosphate (R01049, EC 2.7.6.1). Catalysed by ribose-phosphate pyrophosphokinase: BI350_00865.
- 1-(5'-Phosphoribosyl)-5-amino-4-imidazolecarboxamide <=> 5-Amino-4-imidazolecarboxyamide. 1-(5'-Phosphoribosyl)-5-amino-4-imidazolecarboxamide + Diphosphate <=> 5-Amino-4-imidazolecarboxyamide + 5-Phospho-alpha-D-ribose 1-diphosphate (R04378, EC 2.4.2.7). Catalysed by adenine phosphoribosyltransferase: BI350_08870.
- Adenine => Hypoxanthine. Adenine + H2O <=> Hypoxanthine + Ammonia (R01244, EC 3.5.4.2). Catalysed by adenine deaminase: BI350_03645.
- Hypoxanthine => IMP. IMP + Diphosphate <=> Hypoxanthine + 5-Phospho-alpha-D-ribose 1-diphosphate (R01132, EC 2.4.2.8). Catalysed by hypoxanthine phosphoribosyltransferase: BI350_00775.
- Adenine <=> Deoxyadenosine. Deoxyadenosine + Orthophosphate <=> Adenine + 2-Deoxy-D-ribose 1-phosphate (R02557, EC 2.4.2.1). Catalysed by purine-nucleoside phosphorylase: BI350_09210.
- Deoxyadenosine => dAMP. ATP + Deoxyadenosine <=> ADP + dAMP (R02089, EC 2.7.1.76). Catalysed by deoxyadenosine/deoxycytidine kinase: BI350_01065.
- dAMP <=> dADP. ATP + dAMP <=> ADP + dADP (R01547, EC 2.7.4.3). Catalysed by adenylate kinase: BI350_02210.
- Deoxyinosine <=> Hypoxanthine. Deoxyinosine + Orthophosphate <=> Hypoxanthine + 2-Deoxy-D-ribose 1-phosphate (R02748, EC 2.4.2.1). Catalysed by purine-nucleoside phosphorylase: BI350_09210.
- AMP <=> Adenine. AMP + Diphosphate <=> Adenine + 5-Phospho-alpha-D-ribose 1-diphosphate (R00190, EC 2.4.2.7). Catalysed by adenine phosphoribosyltransferase: BI350_08870.
- Adenosine <=> Adenine. Adenosine + Orthophosphate <=> Adenine + alpha-D-Ribose 1-phosphate (R01561, EC 2.4.2.1). Catalysed by purine-nucleoside phosphorylase: BI350_09210; purine-nucleoside/S-methyl-5'-thioadenosine phosphorylase / adenosine deaminase: BI350_01405.
- Xanthine => Xanthosine 5'-phosphate. Xanthosine 5'-phosphate + Diphosphate <=> Xanthine + 5-Phospho-alpha-D-ribose 1-diphosphate (R02142, EC 2.4.2.22, 2.4.2.8). Catalysed by hypoxanthine phosphoribosyltransferase: BI350_00775; xanthine phosphoribosyltransferase: BI350_13005.
- Xanthosine <=> Xanthine. Xanthosine + Orthophosphate <=> Xanthine + alpha-D-Ribose 1-phosphate (R02297, EC 2.4.2.1). Catalysed by purine-nucleoside phosphorylase: BI350_09210.
- Urea => HCO3- + Ammonia. Urea + 2 H2O <=> HCO3- + 2 Ammonia (R13420, EC 3.5.1.5). Catalysed by urease subunit beta: BI350_07020; urease subunit gamma: BI350_07015.
- P1,P4-Bis(5'-adenosyl)tetraphosphate => ADP. P1,P4-Bis(5'-adenosyl)tetraphosphate + H2O <=> 2 ADP (R00125, EC 3.6.1.41). Catalysed by bis(5'-nucleosyl)-tetraphosphatase (symmetrical): BI350_10500.
- Guanine => GMP. GMP + Diphosphate <=> Guanine + 5-Phospho-alpha-D-ribose 1-diphosphate (R01229, EC 2.4.2.22, 2.4.2.8). Catalysed by hypoxanthine phosphoribosyltransferase: BI350_00775; xanthine phosphoribosyltransferase: BI350_13005.
- dGTP => dGMP. dGTP + H2O <=> dGMP + Diphosphate (R01855, EC 3.6.1.-). Catalysed by XTP/dITP diphosphohydrolase: BI350_06990.
- Deoxyguanosine <=> dGMP. ATP + Deoxyguanosine <=> ADP + dGMP (R01967, EC 2.7.1.113). Catalysed by deoxyguanosine kinase: BI350_01070.
- dGMP <=> dGDP. ATP + dGMP <=> ADP + dGDP (R02090, EC 2.7.4.8). Catalysed by guanylate kinase: BI350_12755.
- dZMP => dZDP. dZMP + ATP <=> dZDP + ADP (R12852, EC 2.7.4.8). Catalysed by guanylate kinase: BI350_12755.
- dZDP => dZTP. dZDP + ATP <=> dZTP + ADP (R12853, EC 2.7.4.6). Catalysed by nucleoside-diphosphate kinase: BI350_11320.
- Deoxyguanosine <=> Guanine. Deoxyguanosine + Orthophosphate <=> Guanine + 2-Deoxy-D-ribose 1-phosphate (R01969, EC 2.4.2.1). Catalysed by purine-nucleoside phosphorylase: BI350_09210.
- GTP => Guanosine 3'-diphosphate 5'-triphosphate. ATP + GTP <=> AMP + Guanosine 3'-diphosphate 5'-triphosphate (R00429, EC 2.7.6.5). Catalysed by GTP diphosphokinase / guanosine-3',5'-bis(diphosphate) 3'-diphosphatase: BI350_08875; GTP pyrophosphokinase: BI350_13485.
- Guanosine 3',5'-bis(diphosphate) <=> GDP. Guanosine 3',5'-bis(diphosphate) + H2O <=> GDP + Diphosphate (R00336, EC 3.1.7.2). Catalysed by GTP diphosphokinase / guanosine-3',5'-bis(diphosphate) 3'-diphosphatase: BI350_08875.
- ITP => IDP. ITP + H2O <=> IDP + Orthophosphate (R00719, EC 3.6.1.73). Catalysed by inosine/xanthosine triphosphatase: BI350_06325.
- IDP <=> ITP. ATP + IDP <=> ADP + ITP (R00722, EC 2.7.4.6). Catalysed by nucleoside-diphosphate kinase: BI350_11320.
- ITP => IMP. ITP + H2O <=> IMP + Diphosphate (R00720, EC 3.6.1.66). Catalysed by XTP/dITP diphosphohydrolase: BI350_06990.
- ADP-ribose => D-Ribose 5-phosphate. ADP-ribose + H2O <=> AMP + D-Ribose 5-phosphate (R01054, EC 3.6.1.13, 3.6.1.-). Catalysed by ADP-ribose diphosphatase: BI350_11565.
- alpha-D-Ribose 1-phosphate <=> D-Ribose 5-phosphate (R01057, EC 5.4.2.2, 5.4.2.7). Catalysed by phosphoglucomutase: BI350_14905; phosphopentomutase: BI350_11545.
- XTP => Xanthosine 5'-phosphate. XTP + H2O <=> Xanthosine 5'-phosphate + Diphosphate (R02720, EC 3.6.1.66). Catalysed by XTP/dITP diphosphohydrolase: BI350_06990.
- dIDP <=> dITP. ATP + dIDP <=> ADP + dITP (R03530, EC 2.7.4.6). Catalysed by nucleoside-diphosphate kinase: BI350_11320.
- dITP => 2'-Deoxyinosine 5'-phosphate. dITP + H2O <=> 2'-Deoxyinosine 5'-phosphate + Diphosphate (R03531, EC 3.6.1.66). Catalysed by XTP/dITP diphosphohydrolase: BI350_06990.
- 2',3'-Cyclic AMP => 3'-AMP. 2',3'-Cyclic AMP + H2O <=> 3'-AMP (R03537, EC 3.1.4.16). Catalysed by 2',3'-cyclic-nucleotide 2'-phosphodiesterase: BI350_12135.
- 2',3'-Cyclic GMP => Guanosine 3'-phosphate. 2',3'-Cyclic GMP + H2O <=> Guanosine 3'-phosphate (R05135, EC 3.1.4.16). Catalysed by 2',3'-cyclic-nucleotide 2'-phosphodiesterase: BI350_12135.
- Sulfate => Adenylyl sulfate. ATP + Sulfate <=> Diphosphate + Adenylyl sulfate (R00529, EC 2.7.7.4). Catalysed by sulfate adenylyltransferase: BI350_03830.

## Compounds on the reference map, across all species
ATP; ADP; CO2; Ammonia; AMP; GDP; Glycine; DNA; GTP; RNA; Glyoxylate; 3'-Phosphoadenylyl sulfate; Adenosine 3',5'-bisphosphate; Sulfate; L-Glutamine; ITP; Urea; IDP; D-Ribose 5-phosphate; 5-Phospho-alpha-D-ribose 1-diphosphate; IMP; dATP; GMP; Adenine; Carbamoyl phosphate; dADP; Oxalate; Adenosine; Adenylyl sulfate; Guanine; Hypoxanthine; dGTP; HCO3-; Inosine; ADP-ribose; Deoxyguanosine; dAMP; dGDP; dGMP; Urate; Xanthine; Guanosine; Allantoate; Deoxyadenosine; 3',5'-Cyclic AMP; (S)-Ureidoglycolate; alpha-D-Ribose 1-phosphate; Xanthosine 5'-phosphate; XTP; Oxalureate; 3',5'-Cyclic GMP; Guanosine 3',5'-bis(diphosphate); P1,P4-Bis(5'-adenosyl)tetraphosphate; P1,P4-Bis(5'-guanosyl) tetraphosphate; dIDP; dITP; 3'-AMP; Oxamate; Xanthosine; (S)-Ureidoglycine; (R)(-)-Allantoin; (S)-Allantoin; 2',3'-Cyclic AMP; N-Formiminoglycine; 5-Phosphoribosylamine; Aminoimidazole ribotide; Adenosine tetraphosphate; Inosine 5'-tetraphosphate; N6-(1,2-Dicarboxyethyl)-AMP; 5'-Phosphoribosylglycinamide; 5-Amino-4-imidazolecarboxyamide; 5'-Phosphoribosyl-N-formylglycinamide; P1,P4-Bis(5'-xanthosyl) tetraphosphate; Guanosine 3'-diphosphate 5'-triphosphate; 2-(Formamido)-N1-(5'-phosphoribosyl)acetamidine; 1-(5'-Phosphoribosyl)-5-amino-4-imidazolecarboxamide; 1-(5'-Phosphoribosyl)-5-formamido-4-imidazolecarboxamide; 1-(5-Phospho-D-ribosyl)-5-amino-4-imidazolecarboxylate; 1-(5'-Phosphoribosyl)-5-amino-4-(N-succinocarboxamide)-imidazole; 5-Aminoimidazole; Deoxyinosine; Urate-3-ribonucleoside; 5-Ureido-4-imidazole carboxylate; 5-Amino-4-imidazole carboxylate; Acetyl adenylate; Guanosine 3'-phosphate; 2',3'-Cyclic GMP; Imidazolone; 2'-Deoxyinosine 5'-phosphate; P1,P3-Bis(5'-adenosyl) triphosphate; 5'-Benzoylphosphoadenosine; 5'-Butyrylphosphoinosine; 5-Hydroxyisourate; 5-Hydroxy-2-oxo-4-ureido-2,5-dihydro-1H-imidazole-5-carboxylate; 5-Carboxyamino-1-(5-phospho-D-ribosyl)imidazole; N6-Succino-2-amino-2'-deoxyadenylate; dZMP; dZDP; dZTP; 8-Hydroxyadenine; 2,8-Dihydroxyadenine

## Modules complete in this genome
- Deoxyribonucleotide biosynthesis, ADP/GDP/CDP/UDP => dATP/dGTP/dCTP/dUTP (M00053)
- PRPP biosynthesis, ribose-5P => PRPP (M00005)

## Related pathways
- Pentose phosphate pathway; Arginine biosynthesis; Alanine, aspartate and glutamate metabolism; Glycine, serine and threonine metabolism; Histidine metabolism; Glyoxylate and dicarboxylate metabolism; Thiamine metabolism; Riboflavin metabolism; Folate biosynthesis
